One subsystem of EMBL GEMs Paenibacillus herberti R33, a genome-scale metabolic model of Paenibacillus herberti R33: 3 reactions and 3 genes.
The model file names no subsystems; reactions are grouped by the subsystem or pathway that their identifiers have in BiGG, VMH, KEGG or MetaCyc, so a group may be only a fragment of its pathway.

1. Adenylate kinase (Inorganic triphosphate), EC 2.7.4.3
   AMP + Inorganic triphosphate <=> ADP + Diphosphate  (cytosol)
   Genes: WP_089525830.1

2. CMP deaminase, EC 3.5.4.12
   CMP + H+ + H2O => Ammonium + UMP  (cytosol)
   Genes: WP_089522618.1

3. CTP synthase  NH3, EC 6.3.4.2
   ATP + Ammonium + UTP => ADP + CTP + 2 H+ + Phosphate  (cytosol)
   Genes: WP_089525520.1

Subsystem: Nucleotide Metabolism